Solute transport > primary active transport > ABC superfamily > ABC2 family > subfamily ABCA transporter
Aquilegia oxysepala, MapMan bin assignment (PLAZA 5.0)

Identifier: 24.1.3.2.1
Parent bin: Solute transport > primary active transport > ABC superfamily > ABC2 family

Genes assigned to this bin (9):
Aqoxy3G02376, Aqoxy3G04169, Aqoxy7G00820, Aqoxy3G02229, Aqoxy1G00231, Aqoxy3G02228, Aqoxy3G00716, Aqoxy3G00715, Aqoxy3G04276
